Organism: Chenopodium quinoa
Source: MapMan bin assignment (PLAZA 5.0)

Genes assigned to this bin (2):
- LOC110698109 (solute carrier family 40 member 2-like)
- LOC110730491 (solute carrier family 40 member 1-like)

MapMan bin: Nutrient uptake > metal homeostasis > iron > long-distance iron transport > ferric cation chelator protein (FPN)
Identifier: 25.4.2.5.2
Parent bin: Nutrient uptake > metal homeostasis > iron > long-distance iron transport
